Glutathione biosynthesis in Duganella sacchari

Class: Sulfur metabolism. Proteins placed by automatic annotation (unreviewed entries).

Sub-pathway: glutathione from L-cysteine and L-glutamate
Step 1 of 2: glutamate--cysteine ligase (EC 6.3.2.2). Genes: gshA (SAMN05192549_10336, A0A1M7M639)
  L-cysteine + L-glutamate + ATP = gamma-L-glutamyl-L-cysteine + ADP + phosphate + H(+) [RHEA:13285]
Step 2 of 2: glutathione synthase (EC 6.3.2.3). Genes: gshB (SAMN05192549_115144, A0A1M7RA52)
  gamma-L-glutamyl-L-cysteine + glycine + ATP = glutathione + ADP + phosphate + H(+) [RHEA:13557]
